Isopentenyl diphosphate biosynthesis via mevalonate pathway in candidate division MSBL1 archaeon SCGC-AAA382C18

Class: Isoprenoid biosynthesis. Proteins placed by automatic annotation (unreviewed entries).

Sub-pathway: isopentenyl diphosphate from (R)-mevalonate
Step 1 of 3: mevalonate kinase (EC 2.7.1.36). Genes: mvk (AKJ52_00980, A0A133VKV3)
  (R)-mevalonate + ATP = (R)-5-phosphomevalonate + ADP + H(+) [RHEA:17065]
